# beta-Alanine metabolism - Sulfitobacter faviae
KEGG pathway sfav00410
Organism: Sulfitobacter faviae (Prokaryotes > Bacteria > Alphaproteobacteria > Sulfitobacter)
Derived from the reference map by orthology, which does not show that the pathway is active here.
Class: Metabolism > Metabolism of other amino acids

Pyrimidine degradation, uracil => beta-alanine, thymine => 3-aminoisobutanoate (module M00046, complete in this genome):
(1) Uracil <=> 5,6-Dihydrouracil. 5,6-Dihydrouracil + NAD+ <=> Uracil + NADH + H+ (R00977, EC 1.3.1.1). Catalysed by dihydropyrimidine dehydrogenase (NAD+) subunit PreT: PL335_13665; dihydropyrimidine dehydrogenase (NAD+) subunit PreA: preA (PL335_13660).
(2) 5,6-Dihydrouracil <=> 3-Ureidopropionate. 5,6-Dihydrouracil + H2O <=> 3-Ureidopropionate (R02269, EC 3.5.2.2). Catalysed by dihydropyrimidinase: hydA (PL335_13640).
(3) 3-Ureidopropionate <=> beta-Alanine. 3-Ureidopropionate + H2O <=> beta-Alanine + CO2 + Ammonia (R00905, EC 3.5.1.6). Catalysed by beta-ureidopropionase / N-carbamoyl-L-amino-acid hydrolase: PL335_02135, PL335_13645.
(4) New starting compound: Thymine => (R)-5,6-Dihydrothymine. (R)-5,6-Dihydrothymine + NAD+ <=> Thymine + NADH + H+ (R11026, EC 1.3.1.1). Catalysed by dihydropyrimidine dehydrogenase (NAD+) subunit PreT: PL335_13665; dihydropyrimidine dehydrogenase (NAD+) subunit PreA: preA.
(5) (R)-5,6-Dihydrothymine => (R)-3-Ureidoisobutyrate. (R)-5,6-Dihydrothymine + H2O <=> (R)-3-Ureidoisobutyrate (R03055, EC 3.5.2.2). Catalysed by dihydropyrimidinase: hydA.
(6) (R)-3-Ureidoisobutyrate => (R)-3-Amino-2-methylpropanoate. (R)-3-Ureidoisobutyrate + H2O <=> (R)-3-Amino-2-methylpropanoate + CO2 + Ammonia (R04666, EC 3.5.1.6). Catalysed by beta-ureidopropionase / N-carbamoyl-L-amino-acid hydrolase: PL335_02135, PL335_13645.

Further reactions:
Propenoyl-CoA <=> 3-Hydroxypropionyl-CoA. 3-Hydroxypropionyl-CoA <=> Propenoyl-CoA + H2O (R03045, EC 4.2.1.17). Catalysed by 3-hydroxyacyl-CoA dehydrogenase / enoyl-CoA hydratase / 3-hydroxybutyryl-CoA epimerase: PL335_03545.
3-Oxopropanoate => Acetyl-CoA. 3-Oxopropanoate + CoA + NAD+ <=> Acetyl-CoA + CO2 + NADH + H+ (R00705, EC 1.2.1.18, 1.2.1.27). Catalysed by malonate-semialdehyde dehydrogenase (acetylating) / methylmalonate-semialdehyde dehydrogenase: PL335_08985.
3-Oxopropanoate => Acetyl-CoA. 3-Oxopropanoate + CoA + NADP+ <=> Acetyl-CoA + CO2 + NADPH + H+ (R00706, EC 1.2.1.18). Catalysed by malonate-semialdehyde dehydrogenase (acetylating) / methylmalonate-semialdehyde dehydrogenase: PL335_08985.
beta-Alanine <=> 3-Oxopropanoate. beta-Alanine + 2-Oxoglutarate <=> 3-Oxopropanoate + L-Glutamate (R00908, EC 2.6.1.19). Catalysed by 4-aminobutyrate aminotransferase / (S)-3-amino-2-methylpropionate transaminase / 5-aminovalerate transaminase: gabT (PL335_00670).
3-Aminopropanal => beta-Alanine. 3-Aminopropanal + NAD+ + H2O <=> beta-Alanine + NADH + H+ (R00904, EC 1.2.1.3). Catalysed by aldehyde dehydrogenase (NAD+): PL335_02045, PL335_06570, PL335_16315.
4-Aminobutyraldehyde => 4-Aminobutanoate. 4-Aminobutyraldehyde + NAD+ + H2O <=> 4-Aminobutanoate + NADH + H+ (R02549, EC 1.2.1.3). Catalysed by aldehyde dehydrogenase (NAD+): PL335_02045, PL335_06570, PL335_16315.
1,3-Diaminopropane => 3-Aminopropanal. 1,3-Diaminopropane + Oxygen + H2O <=> 3-Aminopropanal + Ammonia + Hydrogen peroxide (R03139, EC 1.4.3.21). Catalysed by primary-amine oxidase: PL335_11445.

Modules complete in this genome:
Pyrimidine degradation, uracil => beta-alanine, thymine => 3-aminoisobutanoate (M00046)
